Organism: Nocardioides terrae. Proteins placed by automatic annotation (unreviewed entries).

Sub-pathway: IMP from hypoxanthine
Step 1 of 1: hypoxanthine phosphoribosyltransferase (EC 2.4.2.8). Genes: SAMN04487968_104223 (A0A1I1H7J9)
  IMP + diphosphate = hypoxanthine + 5-phospho-alpha-D-ribose 1-diphosphate [RHEA:17973]
  GMP + diphosphate = guanine + 5-phospho-alpha-D-ribose 1-diphosphate [RHEA:25424]

Pathway: IMP biosynthesis via salvage pathway (purine metabolism) in Nocardioides terrae.
